Valine, leucine and isoleucine degradation - Prionailurus bengalensis (leopard cat)
KEGG pathway pbg00280
Organism: Prionailurus bengalensis (leopard cat) (Eukaryotes > Animals > Mammals > Carnivora)
Derived from the reference map by orthology, which does not show that the pathway is active here.
Class: Metabolism > Amino acid metabolism

## Leucine degradation, leucine => acetoacetate + acetyl-CoA (module M00036, complete in this genome)
1) L-Leucine <=> 4-Methyl-2-oxopentanoate. L-Leucine + 2-Oxoglutarate <=> 4-Methyl-2-oxopentanoate + L-Glutamate (R01090, EC 2.6.1.42). Catalysed by branched-chain amino acid aminotransferase: BCAT1 (122473936), BCAT2 (122494856).
2) 4-Methyl-2-oxopentanoate + Enzyme N6-(lipoyl)lysine => [Dihydrolipoyllysine-residue (2-methylpropanoyl)transferase] S-(3-methylbutanoyl)dihydrolipoyllysine. 4-Methyl-2-oxopentanoate + Thiamin diphosphate <=> 3-Methyl-1-hydroxybutyl-ThPP + CO2 (R07601, EC 1.2.4.4). Catalysed by 2-oxoisovalerate dehydrogenase E1 component subunit alpha: BCKDHA (122493999); 2-oxoisovalerate dehydrogenase E1 component subunit beta: BCKDHB (122489725). Then: 3-Methyl-1-hydroxybutyl-ThPP + Enzyme N6-(lipoyl)lysine <=> [Dihydrolipoyllysine-residue (2-methylpropanoyl)transferase] S-(3-methylbutanoyl)dihydrolipoyllysine + Thiamin diphosphate (R07602, EC 1.2.4.4). Catalysed by 2-oxoisovalerate dehydrogenase E1 component subunit alpha: BCKDHA; 2-oxoisovalerate dehydrogenase E1 component subunit beta: BCKDHB.
3) [Dihydrolipoyllysine-residue (2-methylpropanoyl)transferase] S-(3-methylbutanoyl)dihydrolipoyllysine => 3-Methylbutanoyl-CoA + Enzyme N6-(dihydrolipoyl)lysine. 3-Methylbutanoyl-CoA + Enzyme N6-(dihydrolipoyl)lysine <=> CoA + [Dihydrolipoyllysine-residue (2-methylpropanoyl)transferase] S-(3-methylbutanoyl)dihydrolipoyllysine (R04097, EC 2.3.1.168). Catalysed by 2-oxoisovalerate dehydrogenase E2 component (dihydrolipoyl transacylase): DBT (122480833).
4) Enzyme N6-(dihydrolipoyl)lysine => Enzyme N6-(lipoyl)lysine. Enzyme N6-(dihydrolipoyl)lysine + NAD+ <=> Enzyme N6-(lipoyl)lysine + NADH + H+ (R07618, EC 1.8.1.4). Catalysed by dihydrolipoyl dehydrogenase: DLD (122487738).
5) From the product of step 3: 3-Methylbutanoyl-CoA => 3-Methylcrotonyl-CoA. 3-Methylbutanoyl-CoA + FAD <=> 3-Methylcrotonyl-CoA + FADH2 (R04095, EC 1.3.8.4, 1.3.8.7). Catalysed by acyl-CoA dehydrogenase: ACADM (122480651); isovaleryl-CoA dehydrogenase: IVD (122468776).
6) 3-Methylcrotonyl-CoA => 3-Methylglutaconyl-CoA. ATP + 3-Methylcrotonyl-CoA + HCO3- <=> ADP + Orthophosphate + 3-Methylglutaconyl-CoA (R04138, EC 6.4.1.4). Catalysed by 3-methylcrotonyl-CoA carboxylase alpha subunit: MCCC1 (122491686); 3-methylcrotonyl-CoA carboxylase beta subunit: MCCC2 (122487295).
7) 3-Methylglutaconyl-CoA <=> (S)-3-Hydroxy-3-methylglutaryl-CoA. (S)-3-Hydroxy-3-methylglutaryl-CoA <=> 3-Methylglutaconyl-CoA + H2O (R02085, EC 4.2.1.18). Catalysed by methylglutaconyl-CoA hydratase: AUH (122475241), 122480665.
8) (S)-3-Hydroxy-3-methylglutaryl-CoA => Acetoacetate. (S)-3-Hydroxy-3-methylglutaryl-CoA <=> Acetyl-CoA + Acetoacetate (R01360, EC 4.1.3.4). Catalysed by hydroxymethylglutaryl-CoA lyase: HMGCL (122482087), HMGCLL1 (122489645).

## Propanoyl-CoA metabolism, propanoyl-CoA => succinyl-CoA (module M00741, complete in this genome)
1) Propanoyl-CoA => (S)-Methylmalonyl-CoA. ATP + Propanoyl-CoA + HCO3- <=> ADP + Orthophosphate + (S)-Methylmalonyl-CoA (R01859, EC 6.4.1.3). Catalysed by propionyl-CoA carboxylase alpha subunit: PCCA (122484427); propionyl-CoA carboxylase beta subunit: PCCB (122491956).
2) (S)-Methylmalonyl-CoA <=> (R)-Methylmalonyl-CoA. (R)-Methylmalonyl-CoA <=> (S)-Methylmalonyl-CoA (R02765, EC 5.1.99.1). Catalysed by methylmalonyl-CoA/ethylmalonyl-CoA epimerase: MCEE (122468329).
3) (R)-Methylmalonyl-CoA <=> Succinyl-CoA (R00833, EC 5.4.99.2). Catalysed by methylmalonyl-CoA mutase: MMUT (122489606).

## Further reactions
  3-Methyl-2-oxobutanoic acid + Thiamin diphosphate => 2-Methyl-1-hydroxypropyl-ThPP. 3-Methyl-2-oxobutanoic acid + Thiamin diphosphate <=> 2-Methyl-1-hydroxypropyl-ThPP + CO2 (R07599, EC 1.2.4.4). Catalysed by 2-oxoisovalerate dehydrogenase E1 component subunit alpha: BCKDHA; 2-oxoisovalerate dehydrogenase E1 component subunit beta: BCKDHB.
  2-Methyl-1-hydroxypropyl-ThPP + Enzyme N6-(lipoyl)lysine <=> [Dihydrolipoyllysine-residue (2-methylpropanoyl)transferase] S-(2-methylpropanoyl)dihydrolipoyllysine + Thiamin diphosphate (R07600, EC 1.2.4.4). Catalysed by 2-oxoisovalerate dehydrogenase E1 component subunit alpha: BCKDHA; 2-oxoisovalerate dehydrogenase E1 component subunit beta: BCKDHB.
  (S)-3-Methyl-2-oxopentanoic acid + Thiamin diphosphate => 2-Methyl-1-hydroxybutyl-ThPP. (S)-3-Methyl-2-oxopentanoic acid + Thiamin diphosphate <=> 2-Methyl-1-hydroxybutyl-ThPP + CO2 (R07603, EC 1.2.4.4). Catalysed by 2-oxoisovalerate dehydrogenase E1 component subunit alpha: BCKDHA; 2-oxoisovalerate dehydrogenase E1 component subunit beta: BCKDHB.
  Enzyme N6-(lipoyl)lysine + 2-Methyl-1-hydroxybutyl-ThPP => [Dihydrolipoyllysine-residue (2-methylpropanoyl)transferase] S-(2-methylbutanoyl)dihydrolipoyllysine + Thiamin diphosphate. 2-Methyl-1-hydroxybutyl-ThPP + Enzyme N6-(lipoyl)lysine <=> [Dihydrolipoyllysine-residue (2-methylpropanoyl)transferase] S-(2-methylbutanoyl)dihydrolipoyllysine + Thiamin diphosphate (R07604, EC 1.2.4.4). Catalysed by 2-oxoisovalerate dehydrogenase E1 component subunit alpha: BCKDHA; 2-oxoisovalerate dehydrogenase E1 component subunit beta: BCKDHB.
  [Dihydrolipoyllysine-residue (2-methylpropanoyl)transferase] S-(2-methylbutanoyl)dihydrolipoyllysine => (S)-2-Methylbutanoyl-CoA + Enzyme N6-(dihydrolipoyl)lysine. (S)-2-Methylbutanoyl-CoA + Enzyme N6-(dihydrolipoyl)lysine <=> CoA + [Dihydrolipoyllysine-residue (2-methylpropanoyl)transferase] S-(2-methylbutanoyl)dihydrolipoyllysine (R03174, EC 2.3.1.168). Catalysed by 2-oxoisovalerate dehydrogenase E2 component (dihydrolipoyl transacylase): DBT.
  (S)-2-Methylbutanoyl-CoA => 2-Methylbut-2-enoyl-CoA. (S)-2-Methylbutanoyl-CoA + Acceptor <=> 2-Methylbut-2-enoyl-CoA + Reduced acceptor (R03172, EC 1.3.8.1, 1.3.8.5, 1.3.8.7). Catalysed by butyryl-CoA dehydrogenase: ACADS (122470319); acyl-CoA dehydrogenase: ACADM; short-chain 2-methylacyl-CoA dehydrogenase: ACADSB (122493340).
  2-Methylbut-2-enoyl-CoA => (2S,3S)-3-Hydroxy-2-methylbutanoyl-CoA. (2S,3S)-3-Hydroxy-2-methylbutanoyl-CoA <=> 2-Methylbut-2-enoyl-CoA + H2O (R04204, EC 4.2.1.17). Catalysed by enoyl-CoA hydratase: ECHS1 (122493421); enoyl-CoA hydratase / 3-hydroxyacyl-CoA dehydrogenase / 3,2-trans-enoyl-CoA isomerase: EHHADH (122491648); enoyl-CoA hydratase / long-chain 3-hydroxyacyl-CoA dehydrogenase: HADHA (122497372).
  (2S,3S)-3-Hydroxy-2-methylbutanoyl-CoA <=> 2-Methylacetoacetyl-CoA. (2S,3S)-3-Hydroxy-2-methylbutanoyl-CoA + NAD+ <=> 2-Methylacetoacetyl-CoA + NADH + H+ (R04203, EC 1.1.1.178, 1.1.1.35). Catalysed by 3-hydroxyacyl-CoA dehydrogenase: HADH (122477675); enoyl-CoA hydratase / 3-hydroxyacyl-CoA dehydrogenase / 3,2-trans-enoyl-CoA isomerase: EHHADH; 3-hydroxyacyl-CoA dehydrogenase / 3-hydroxy-2-methylbutyryl-CoA dehydrogenase: HSD17B10 (122477514).
  2-Methylacetoacetyl-CoA => Propanoyl-CoA + Acetyl-CoA. Propanoyl-CoA + Acetyl-CoA <=> CoA + 2-Methylacetoacetyl-CoA (R00927, EC 2.3.1.16). Catalysed by acetyl-CoA acyltransferase 2: ACAA2 (122470761); acetyl-CoA acyltransferase: HADHB (122497373); acetyl-CoA acyltransferase 1: ACAA1 (122492159).
  Acetyl-CoA <=> Acetoacetyl-CoA. 2 Acetyl-CoA <=> CoA + Acetoacetyl-CoA (R00238, EC 2.3.1.16, 2.3.1.9). Catalysed by acetyl-CoA C-acetyltransferase: ACAT1 (122482918), ACAT2 (122490147); acetyl-CoA acyltransferase 2: ACAA2; acetyl-CoA acyltransferase: HADHB; acetyl-CoA acyltransferase 1: ACAA1.
  Acetyl-CoA + Acetoacetyl-CoA => (S)-3-Hydroxy-3-methylglutaryl-CoA. (S)-3-Hydroxy-3-methylglutaryl-CoA + CoA <=> Acetyl-CoA + H2O + Acetoacetyl-CoA (R01978, EC 2.3.3.10). Catalysed by hydroxymethylglutaryl-CoA synthase: HMGCS2 (122481026), HMGCS1 (122494106).
  [Dihydrolipoyllysine-residue (2-methylpropanoyl)transferase] S-(2-methylpropanoyl)dihydrolipoyllysine => 2-Methylpropanoyl-CoA + Enzyme N6-(dihydrolipoyl)lysine. 2-Methylpropanoyl-CoA + Enzyme N6-(dihydrolipoyl)lysine <=> CoA + [Dihydrolipoyllysine-residue (2-methylpropanoyl)transferase] S-(2-methylpropanoyl)dihydrolipoyllysine (R02662, EC 2.3.1.168). Catalysed by 2-oxoisovalerate dehydrogenase E2 component (dihydrolipoyl transacylase): DBT.
  2-Methylpropanoyl-CoA => 2-Methylprop-2-enoyl-CoA. 2-Methylpropanoyl-CoA + Acceptor <=> 2-Methylprop-2-enoyl-CoA + Reduced acceptor (R02661, EC 1.3.8.1, 1.3.8.5, 1.3.8.7, 1.3.99.-). Catalysed by butyryl-CoA dehydrogenase: ACADS; acyl-CoA dehydrogenase: ACADM; short-chain 2-methylacyl-CoA dehydrogenase: ACADSB; isobutyryl-CoA dehydrogenase: ACAD8 (122483163).
  2-Methylprop-2-enoyl-CoA => (S)-3-Hydroxyisobutyryl-CoA. 2-Methylprop-2-enoyl-CoA + H2O <=> (S)-3-Hydroxyisobutyryl-CoA (R04224, EC 4.2.1.17). Catalysed by enoyl-CoA hydratase: ECHS1; enoyl-CoA hydratase / 3-hydroxyacyl-CoA dehydrogenase / 3,2-trans-enoyl-CoA isomerase: EHHADH; enoyl-CoA hydratase / long-chain 3-hydroxyacyl-CoA dehydrogenase: HADHA.
  (S)-3-Hydroxyisobutyryl-CoA => (S)-3-Hydroxyisobutyrate. (S)-3-Hydroxyisobutyryl-CoA + H2O <=> CoA + (S)-3-Hydroxyisobutyrate (R05064, EC 3.1.2.4). Catalysed by 3-hydroxyisobutyryl-CoA hydrolase: HIBCH (122481568).
  (S)-3-Hydroxyisobutyrate <=> (S)-Methylmalonate semialdehyde. (S)-3-Hydroxyisobutyrate + NAD+ <=> (S)-Methylmalonate semialdehyde + NADH + H+ (R05066, EC 1.1.1.31). Catalysed by 3-hydroxyisobutyrate dehydrogenase: HIBADH (122488043).
  (S)-Methylmalonate semialdehyde => Methylmalonate. (S)-Methylmalonate semialdehyde + NAD+ + H2O <=> Methylmalonate + NADH + H+ (R03869, EC 1.2.1.3). Catalysed by aldehyde dehydrogenase (NAD+): ALDH2 (122470228), ALDH1B1 (122474487), ALDH3A2 (122485018), ALDH16A1 (122494819); aldehyde dehydrogenase family 9 member A1: ALDH9A1 (122476213); aldehyde dehydrogenase family 7 member A1: ALDH7A1 (122486911).
  Methylmalonate => (R)-Methylmalonyl-CoA. Methylmalonate + CoA + ATP <=> (R)-Methylmalonyl-CoA + AMP + Diphosphate (R03383, EC 6.2.1.-). Catalysed by malonyl-CoA/methylmalonyl-CoA synthetase: ACSF3 (122494609).
  (S)-Methylmalonate semialdehyde => Methylmalonate. Methylmalonate + Hydrogen peroxide <=> (S)-Methylmalonate semialdehyde + Oxygen + H2O (R03871, EC 1.2.3.1). Catalysed by aldehyde oxidase: 122481631.
  3-Methylcrotonyl-CoA <=> 3-Hydroxyisovaleryl-CoA. 3-Hydroxyisovaleryl-CoA <=> 3-Methylcrotonyl-CoA + H2O (R04137, EC 4.2.1.17). Catalysed by enoyl-CoA hydratase: ECHS1; enoyl-CoA hydratase / 3-hydroxyacyl-CoA dehydrogenase / 3,2-trans-enoyl-CoA isomerase: EHHADH; enoyl-CoA hydratase / long-chain 3-hydroxyacyl-CoA dehydrogenase: HADHA.
  Acetoacetate <=> Acetoacetyl-CoA. Succinyl-CoA + Acetoacetate <=> Succinate + Acetoacetyl-CoA (R00410, EC 2.8.3.5). Catalysed by 3-oxoacid CoA-transferase: 122481540, 122481551, OXCT1 (122494205).
  Acetoacetate => Acetoacetyl-CoA. ATP + Acetoacetate + CoA <=> AMP + Diphosphate + Acetoacetyl-CoA (R01357, EC 6.2.1.16). Catalysed by acetoacetyl-CoA synthetase: AACS (122470126).
  L-Valine <=> 3-Methyl-2-oxobutanoic acid. L-Valine + 2-Oxoglutarate <=> 3-Methyl-2-oxobutanoic acid + L-Glutamate (R01214, EC 2.6.1.42). Catalysed by branched-chain amino acid aminotransferase: BCAT1, BCAT2.
  (R)-3-Amino-2-methylpropanoate <=> 2-Methyl-3-oxopropanoate. (R)-3-Amino-2-methylpropanoate + Pyruvate <=> 2-Methyl-3-oxopropanoate + L-Alanine (R02050, EC 2.6.1.40). Catalysed by alanine-glyoxylate transaminase / (R)-3-amino-2-methylpropionate-pyruvate transaminase: AGXT2 (122494694).
  2-Methyl-3-oxopropanoate => Propanoyl-CoA. 2-Methyl-3-oxopropanoate + CoA + NAD+ <=> Propanoyl-CoA + CO2 + NADH + H+ (R00922, EC 1.2.1.27). Catalysed by malonate-semialdehyde dehydrogenase (acetylating) / methylmalonate-semialdehyde dehydrogenase: ALDH6A1 (122469307).
  L-Isoleucine => (S)-3-Methyl-2-oxopentanoic acid. L-Isoleucine + H2O + Oxygen <=> (S)-3-Methyl-2-oxopentanoic acid + Ammonia + Hydrogen peroxide (R02197, EC 1.4.3.2). Catalysed by L-amino-acid oxidase: 122479388, IL4I1 (122493838).
  L-Isoleucine <=> (S)-3-Methyl-2-oxopentanoic acid. L-Isoleucine + 2-Oxoglutarate <=> (S)-3-Methyl-2-oxopentanoic acid + L-Glutamate (R02199, EC 2.6.1.42). Catalysed by branched-chain amino acid aminotransferase: BCAT1, BCAT2.
  L-3-Aminoisobutanoate <=> (S)-Methylmalonate semialdehyde. L-3-Aminoisobutanoate + 2-Oxoglutarate <=> (S)-Methylmalonate semialdehyde + L-Glutamate (R04188, EC 2.6.1.22). Catalysed by 4-aminobutyrate aminotransferase / (S)-3-amino-2-methylpropionate transaminase: ABAT (122471686).

## Modules complete in this genome
  Leucine degradation, leucine => acetoacetate + acetyl-CoA (M00036)
  Propanoyl-CoA metabolism, propanoyl-CoA => succinyl-CoA (M00741)
